Pentose phosphate pathway in Clostridium frigidicarnis DSM 12271
Subsystem of EMBL GEMs Clostridium frigidicarnis DSM 12271, a genome-scale metabolic model of Clostridium frigidicarnis DSM 12271. It holds 8 reactions and 8 genes.
The model file names no subsystems; reactions are grouped by the subsystem or pathway that their identifiers have in BiGG, VMH, KEGG or MetaCyc, so a group may be only a fragment of its pathway.

1. Glucose 6 phosphate isomerase (G6PI), EC 5.3.1.9
   D-Glucose 6-phosphate <=> Beta D glucose 6 phosphate  (cytosol)
   Genes: WP_090043183.1

2. Ribose-5-phosphate isomerase (RPI), EC 5.3.1.6
   Alpha-D-Ribose 5-phosphate <=> D-Ribulose 5-phosphate  (cytosol)
   Genes: WP_090041862.1

3. Ribulose 5-phosphate 3-epimerase (RPE), EC 5.1.3.1
   D-Ribulose 5-phosphate <=> D-Xylulose 5-phosphate  (cytosol)
   Genes: WP_090042115.1

4. Transketolase (TKT1), EC 2.2.1.1
   Alpha-D-Ribose 5-phosphate + D-Xylulose 5-phosphate <=> Glyceraldehyde 3-phosphate + Sedoheptulose 7-phosphate  (cytosol)
   Genes: WP_090043010.1 and WP_090043011.1

5. Transaldolase (TALA), EC 2.2.1.2
   Glyceraldehyde 3-phosphate + Sedoheptulose 7-phosphate <=> D-Erythrose 4-phosphate + D-Fructose 6-phosphate  (cytosol)
   Genes: WP_090039815.1

6. Sedoheptulose 1,7-bisphosphate D-glyceraldehyde-3-phosphate-lyase (FBA3), EC 4.1.2.13
   Sedoheptulose 1,7-bisphosphate <=> Dihydroxyacetone phosphate + D-Erythrose 4-phosphate  (cytosol)

7. Transketolase (TKT2), EC 2.2.1.1
   D-Erythrose 4-phosphate + D-Xylulose 5-phosphate <=> D-Fructose 6-phosphate + Glyceraldehyde 3-phosphate  (cytosol)
   Genes: WP_090043010.1 and WP_090043011.1

8. Phosphofructokinase (s7p) (PFK_3), EC 2.7.1.11
   ATP + Sedoheptulose 7-phosphate => ADP + H+ + Sedoheptulose 1,7-bisphosphate  (cytosol)
   Genes: WP_090039588.1 or WP_090040665.1